Threonine and Lysine Metabolism in Caldicellulosiruptor saccharolyticus DSM 8903
Subsystem of EMBL GEMs Caldicellulosiruptor saccharolyticus DSM 8903, a genome-scale metabolic model of Caldicellulosiruptor saccharolyticus DSM 8903. It holds 13 reactions and 16 genes.
The model file names no subsystems; reactions are grouped by the subsystem or pathway that their identifiers have in BiGG, VMH, KEGG or MetaCyc, so a group may be only a fragment of its pathway.

1. Aspartate kinase (ASPK), EC 2.7.2.4
   L-Aspartate + ATP ⇌ 4-Phospho-L-aspartate + ADP  (cytosol)
   Genes: WP_011916551.1 or WP_011917109.1

2. Aspartate-semialdehyde dehydrogenase (ASAD), EC 1.2.1.11
   L-Aspartate 4-semialdehyde + NADP+ + Phosphate ⇌ 4-Phospho-L-aspartate + H+ + NADPH  (cytosol)
   Genes: WP_011917112.1

3. Homoserine dehydrogenase (NADPH) (HSDy), EC 1.1.1.3
   L-Homoserine + NADP+ ⇌ L-Aspartate 4-semialdehyde + H+ + NADPH  (cytosol)
   Genes: WP_011916553.1

4. Dihydrodipicolinate synthase (DHDPS)
   L-Aspartate 4-semialdehyde + Pyruvate → 2,3-Dihydrodipicolinate + H+ + 2 H2O  (cytosol)
   Genes: WP_011917111.1 or WP_011918226.1

5. Dihydrodipicolinate reductase (NADPH) (DHDPRy), EC 1.3.1.26
   2,3-Dihydrodipicolinate + H+ + NADPH → NADP+ + 2,3,4,5-Tetrahydrodipicolinate  (cytosol)
   Genes: WP_011917110.1

6. Tetrahydrodipicolinate succinylase (THDPS), EC 2.3.1.117
   H2O + Succinyl-CoA + 2,3,4,5-Tetrahydrodipicolinate → CoA + N-Succinyl-2-L-amino-6-oxoheptanedioate  (cytosol)

7. Succinyldiaminopimelate transaminase (SDPTA), EC 2.6.1.17
   2-Oxoglutarate + N-Succinyl-LL-2,6-diaminoheptanedioate ⇌ L-Glutamate + N-Succinyl-2-L-amino-6-oxoheptanedioate  (cytosol)
   Genes: WP_011916338.1 or WP_011917883.1

8. Homoserine kinase (HSK), EC 2.7.1.39
   ATP + L-Homoserine → ADP + H+ + O-Phospho-L-homoserine  (cytosol)
   Genes: WP_011916552.1

9. Threonine synthase (THRS), EC 4.2.3.1
   H2O + O-Phospho-L-homoserine → Phosphate + L-Threonine  (cytosol)
   Genes: WP_011916760.1

10. Succinyl-diaminopimelate desuccinylase (SDPDS), EC 3.5.1.18
   H2O + N-Succinyl-LL-2,6-diaminoheptanedioate → LL-2,6-Diaminoheptanedioate + Succinate  (cytosol)
   Genes: WP_011916045.1

11. Diaminopimelate epimerase (DAPE), EC 5.1.1.7
   LL-2,6-Diaminoheptanedioate ⇌ Meso-2,6-Diaminoheptanedioate  (cytosol)
   Genes: WP_011916852.1

12. Diaminopimelate decarboxylase (DAPDC), EC 4.1.1.20
   Meso-2,6-Diaminoheptanedioate + H+ → CO2 + L-Lysine  (cytosol)
   Genes: WP_011916495.1

13. Lysine decarboxylase (LYSDC), EC 4.1.1.18
   H+ + L-Lysine → 1,5-Diaminopentane + CO2  (cytosol)
   Genes: WP_039765107.1 or WP_041722736.1

Genes: WP_011917112.1, WP_011916551.1, WP_011917109.1, WP_011916495.1, WP_011916852.1, WP_011917110.1, WP_011917111.1, WP_011918226.1, WP_011916553.1, WP_011916552.1, WP_039765107.1, WP_041722736.1, WP_011916045.1, WP_011916338.1, WP_011917883.1, WP_011916760.1